Cyanoamino acid metabolism - Micromonospora carbonacea
KEGG pathway mcab00460
Organism: Micromonospora carbonacea (Prokaryotes > Bacteria > Actinomycetota > Micromonospora)
The steps and any description are KEGG's general ones. This genome's genes are matched to them by orthology.
Class: Metabolism > Metabolism of other amino acids

Reactions:
* Dhurrin => (S)-4-Hydroxymandelonitrile. Dhurrin + H2O <=> (S)-4-Hydroxymandelonitrile + beta-D-Glucose (R10035, EC 3.2.1.21). Catalysed by beta-glucosidase: HXZ27_09750, HXZ27_16735, HXZ27_18920; beta-glucosidase: HXZ27_09600, HXZ27_21025, HXZ27_21215, HXZ27_21380, HXZ27_23765, HXZ27_28420.
* Glycine <=> L-Serine. 5,10-Methylenetetrahydrofolate + Glycine + H2O <=> Tetrahydrofolate + L-Serine (R00945, EC 2.1.2.1). Catalysed by glycine hydroxymethyltransferase: HXZ27_18290.
* Prunasin => Mandelonitrile. Prunasin + H2O <=> Mandelonitrile + D-Glucose (R02558, EC 3.2.1.21). Catalysed by beta-glucosidase: HXZ27_09750, HXZ27_16735, HXZ27_18920; beta-glucosidase: HXZ27_09600, HXZ27_21025, HXZ27_21215, HXZ27_21380, HXZ27_23765, HXZ27_28420.
* Amygdalin => Prunasin. Prunasin + D-Glucose <=> Amygdalin + H2O (R02985, EC 3.2.1.21). Catalysed by beta-glucosidase: HXZ27_09750, HXZ27_16735, HXZ27_18920; beta-glucosidase: HXZ27_09600, HXZ27_21025, HXZ27_21215, HXZ27_21380, HXZ27_23765, HXZ27_28420.
* Lotaustralin => (2R)-2-Hydroxy-2-methylbutanenitrile. Lotaustralin + H2O <=> (2R)-2-Hydroxy-2-methylbutanenitrile + beta-D-Glucose (R10039, EC 3.2.1.21). Catalysed by beta-glucosidase: HXZ27_09750, HXZ27_16735, HXZ27_18920; beta-glucosidase: HXZ27_09600, HXZ27_21025, HXZ27_21215, HXZ27_21380, HXZ27_23765, HXZ27_28420.
* Linamarin => Acetone cyanohydrin. Linamarin + H2O <=> Acetone cyanohydrin + beta-D-Glucose (R10040, EC 3.2.1.21). Catalysed by beta-glucosidase: HXZ27_09750, HXZ27_16735, HXZ27_18920; beta-glucosidase: HXZ27_09600, HXZ27_21025, HXZ27_21215, HXZ27_21380, HXZ27_23765, HXZ27_28420.
